Organism: Drosophila melanogaster

Inferred computationally, by protein orthology, from the curated human pathway; names of forms and residue numbers follow that pathway's proteins.

Steps, following the curated links (steps without a link are placed after those that make their inputs):

(1) Removal of fibrillar collagen N-propeptides
Fibrillar procollagens → Fibrillar procollagens -N
Compartment: extracellular region
Enzyme or catalyst: Homologues of BMP1, metalloendopeptidase activity (EC 3.4.24.-)
Where:
  Fibrillar procollagens = any of Procollagen type XXIV, Procollagen type XXVII
  Procollagen type XXIV = complex of 3 3x4Hyp-3Hyp-GalHyl-COL24A1 (Mp)
  3x4Hyp-3Hyp-GalHyl-COL24A1 (Mp): with 3 x (2S,4R)-4-hydroxyproline, (2S,3S)-3-hydroxyproline, O5-galactosyl-L-hydroxylysine
  Procollagen type XXVII = complex of 3 3x4Hyp-3Hyp-GalHyl-COL27A1(42-1860) (Mp)
  3x4Hyp-3Hyp-GalHyl-COL27A1(42-1860) (Mp): with 3 x (2S,4R)-4-hydroxyproline, (2S,3S)-3-hydroxyproline, O5-galactosyl-L-hydroxylysine
  Fibrillar procollagens -N = any of Procollagen type XXIV -N, Procollagen type XXVII -N
  Procollagen type XXIV -N = complex of 3 3x4Hyp-3Hyp-GalHyl-COL24A1(?-1714) (Mp)
  3x4Hyp-3Hyp-GalHyl-COL24A1(?-1714) (Mp): with 3 x (2S,4R)-4-hydroxyproline, (2S,3S)-3-hydroxyproline, O5-galactosyl-L-hydroxylysine
  Procollagen type XXVII -N = complex of 3 3x4Hyp-3Hyp-GalHyl-COL27A1(625-1860) (Mp)
  3x4Hyp-3Hyp-GalHyl-COL27A1(625-1860) (Mp): with 3 x (2S,4R)-4-hydroxyproline, (2S,3S)-3-hydroxyproline, O5-galactosyl-L-hydroxylysine
  Homologues of BMP1 = any of BMP1 (tld), BMP1 (tok)
PMID: 11408482, 4942180, 21967573, 16556917, 5289249, 7622483, 14499302, 4730803, 3316206, 16046392, 11741898, 15788652, 12646579, 4351174, 10417273, 12145749
Next: step 2

(2) Removal of fibrillar collagen C-propeptides
Fibrillar procollagens -N → Tropocollagens
Compartment: extracellular region
Enzyme or catalyst: Procollagen C-proteinases, metalloendopeptidase activity (EC 3.4.24.-)
Where:
  Tropocollagens = any of Tropocollagen type XXIV, Tropocollagen type XXVII
  Tropocollagen type XXIV = complex of 3 Mp {3 x (2S,4R)-4-hydroxyproline, (2S,3S)-3-hydroxyproline, O5-galactosyl-L-hydroxylysine}
  Tropocollagen type XXVII = complex of 3 3x4Hyp-3Hyp-GalHyl-COL27A1 (Mp)
  3x4Hyp-3Hyp-GalHyl-COL27A1 (Mp): with 3 x (2S,4R)-4-hydroxyproline, (2S,3S)-3-hydroxyproline, O5-galactosyl-L-hydroxylysine
  Procollagen C-proteinases = any of Homologues of BMP1, TLL1 (tok)
PMID: 3905801, 4942180, 21967573, 12808086, 3316206, 11358968, 10479448, 15817489
Leads on, in another pathway, to: Formation of collagen fibrils

(3) Galactosylation of collagen propeptide hydroxylysines by PLOD3
PLOD3:Fe2+ dimer:Lysyl hydroxylated collagen propeptides [endoplasmic reticulum membrane] + UDP-Gal [endoplasmic reticulum lumen] → PLOD3:Fe2+ dimer:Galactosyl-hydroxylysyl collagen propeptides [endoplasmic reticulum membrane] + UDP [endoplasmic reticulum lumen]
Enzyme or catalyst: PLOD3:Fe2+ dimer [endoplasmic reticulum membrane], procollagen galactosyltransferase activity (active unit: PLOD3) (EC 2.4.1.50)
Where:
  PLOD3:Fe2+ dimer:Lysyl hydroxylated collagen propeptides = complex of PLOD3:Fe2+ dimer, Ghost homologue of Lysyl hydroxylated collagen propeptides
  PLOD3:Fe2+ dimer = complex of 2 PLOD3, 2 Fe2+
  UDP-Gal = UDP-alpha-D-galactose(2-)
  PLOD3:Fe2+ dimer:Galactosyl-hydroxylysyl collagen propeptides = complex of PLOD3:Fe2+ dimer, Ghost homologue of Galactosyl-hydroxylysyl collagen propeptides
PMID: 12475640, 10934207, 19075007
Next: step 4

(4) Glucosylation of collagen propeptide hydroxylysines
PLOD3:Fe2+ dimer:Galactosyl-hydroxylysyl collagen propeptides [endoplasmic reticulum membrane] + UDP-Glc [endoplasmic reticulum lumen] → PLOD3:Fe2+ dimer:Glucosyl-galactosyl-hydroxylysyl collagen propeptides [endoplasmic reticulum membrane] + UDP [endoplasmic reticulum lumen]
Enzyme or catalyst: PLOD3:Fe2+ dimer [endoplasmic reticulum membrane], procollagen glucosyltransferase activity (EC 2.4.1.66)
Where:
  UDP-Glc = UDP-alpha-D-glucose(2-)
  PLOD3:Fe2+ dimer:Glucosyl-galactosyl-hydroxylysyl collagen propeptides = complex of Ghost homologue of Glucosyl-galactosyl-hydroxylysyl collagen propeptides, PLOD3:Fe2+ dimer
PMID: 12475640, 10934207, 19075007

(5) Galactosylation of collagen propeptide hydroxylysines by procollagen galactosyltransferases 1, 2
UDP-Gal + COLGALT1,COLGALT2:Lysyl hydroxylated collagen propeptides → COLGALT1,COLGALT2:Galactosyl-hydroxylysyl collagen propeptides + UDP
Compartment: endoplasmic reticulum lumen
Enzyme or catalyst: COLGALT1,COLGALT2:Lysyl hydroxylated collagen propeptides, procollagen galactosyltransferase activity (active unit: COLGALT1,COLGALT2) (EC 2.4.1.50)
Where:
  COLGALT1,COLGALT2:Lysyl hydroxylated collagen propeptides = complex of COLGALT1,COLGALT2, Ghost homologue of Lysyl hydroxylated collagen propeptides
  COLGALT1,COLGALT2 = any of COLGALT1 (CG31915), COLGALT2 (CG31915)
  COLGALT1,COLGALT2:Galactosyl-hydroxylysyl collagen propeptides = complex of COLGALT1,COLGALT2, Ghost homologue of Galactosyl-hydroxylysyl collagen propeptides
PMID: 10222355, 19075007, 5101159, 20470363, 404321

(6) Secretion of collagens
Collagens and tropocollagens:Serpin H1 [endoplasmic reticulum lumen] → Homologues of SERPINH1 [endoplasmic reticulum lumen] + Collagens and tropocollagens [extracellular region]
Where:
  Collagens and tropocollagens:Serpin H1 = complex of Homologues of SERPINH1, Collagens and tropocollagens
  Homologues of SERPINH1 = any of Dmel\CG43366(19-418), Spn42Db(19-418), Spn42Dc(19-418), Spn77Ba(19-418), Spn75F(19-418), Spn55B(19-418), nec(19-418), Spn47C(19-418), Spn42Da(19-418), Spn27A(19-418), Spn100A(19-418), Spn88Eb(19-418), Spn88Ea(19-418), Spn85F(19-418), Spn31A(19-418), Spn77Bc(19-418), Spn77Bb(19-418)
  Collagens and tropocollagens = any of Fibrillar procollagen triple helices, Non-fibrillar collagens
  Fibrillar procollagen triple helices = any of C-linked procollagen type XXIV trimer, C-linked procollagen type XXVII trimer
  C-linked procollagen type XXIV trimer = complex of 3 3x4Hyp-3Hyp-GalHyl-COL24A1 (Mp)
  C-linked procollagen type XXVII trimer = complex of 3 3x4Hyp-3Hyp-GalHyl-COL27A1(42-1860) (Mp)
  Non-fibrillar collagens = any of Procollagen type VII, C-linked procollagen type IX trimer, C-linked procollagen type XV trimer, C-linked procollagen type XVI trimer, C-linked procollagen type XVIII trimer, C-linked procollagen type XIX trimer, C-linked procollagen type XXI trimer, C-linked procollagen type XXII trimer
  Procollagen type VII = complex of 3 3x4Hyp-3Hyp-GalHyl-COL7A1 (Mp)
  3x4Hyp-3Hyp-GalHyl-COL7A1 (Mp): with 3 x (2S,4R)-4-hydroxyproline, (2S,3S)-3-hydroxyproline, O5-galactosyl-L-hydroxylysine
  C-linked procollagen type IX trimer = complex of 3x4Hyp-3Hyp-GalHyl-COL9A1 (Mp), 3x4Hyp-3Hyp-GalHyl-COL9A3 (Mp), 3x4Hyp-3Hyp-GalHyl-COL9A2 (Col4a1)
  3x4Hyp-3Hyp-GalHyl-COL9A1 (Mp): with 3 x (2S,4R)-4-hydroxyproline, (2S,3S)-3-hydroxyproline, O5-galactosyl-L-hydroxylysine
  3x4Hyp-3Hyp-GalHyl-COL9A3 (Mp): with (2S,3S)-3-hydroxyproline, 3 x (2S,4R)-4-hydroxyproline, O5-galactosyl-L-hydroxylysine
  3x4Hyp-3Hyp-GalHyl-COL9A2 (Col4a1): with 3 x (2S,4R)-4-hydroxyproline, (2S,3S)-3-hydroxyproline, O5-galactosyl-L-hydroxylysine
  C-linked procollagen type XV trimer = complex of 3 3x4Hyp-3Hyp-GalHyl-COL15A1(28-1388) (Mp)
  3x4Hyp-3Hyp-GalHyl-COL15A1(28-1388) (Mp): with 3 x (2S,4R)-4-hydroxyproline, (2S,3S)-3-hydroxyproline, O5-galactosyl-L-hydroxylysine
  C-linked procollagen type XVI trimer = complex of 3 3x4Hyp-3Hyp-GalHyl-COL16A1 (Mp)
  3x4Hyp-3Hyp-GalHyl-COL16A1 (Mp): with 3 x (2S,4R)-4-hydroxyproline, (2S,3S)-3-hydroxyproline, O5-galactosyl-L-hydroxylysine
  C-linked procollagen type XVIII trimer = complex of 3 Collagen alpha-1(XVIII) chains
  Collagen alpha-1(XVIII) chains = any of 3x4Hyp-3Hyp-GalHyl-COL18A1(24-1754) (Mp), 3x4Hyp-3Hyp-COL23A1 (vkg)
  3x4Hyp-3Hyp-GalHyl-COL18A1(24-1754) (Mp): with 3 x (2S,4R)-4-hydroxyproline, (2S,3S)-3-hydroxyproline, O5-galactosyl-L-hydroxylysine
  3x4Hyp-3Hyp-COL23A1 (vkg): with 3 x (2S,4R)-4-hydroxyproline, (2S,3S)-3-hydroxyproline
  C-linked procollagen type XIX trimer = complex of 3 3x4Hyp-3Hyp-GalHyl-COL19A1 (vkg)
  3x4Hyp-3Hyp-GalHyl-COL19A1 (vkg): with 3 x (2S,4R)-4-hydroxyproline, (2S,3S)-3-hydroxyproline, O5-galactosyl-L-hydroxylysine
  C-linked procollagen type XXI trimer = complex of 3 GalHyl-COL22A1 (Mp)
  GalHyl-COL22A1 (Mp): with O5-galactosyl-L-hydroxylysine
  C-linked procollagen type XXII trimer = complex of 3 3x4Hyp-3Hyp-5Hyl-COL22A1 (Mp)
  3x4Hyp-3Hyp-5Hyl-COL22A1 (Mp): with 3 x (2S,4R)-4-hydroxyproline, (2S,3S)-3-hydroxyproline, (2S,5R)-5-hydroxylysine
PMID: 21172817, 21967573, 22358839, 15788652, 21606205, 21878990

(7) Procollagen lysyl hydroxylases convert collagen lysines to 5-hydroxylysines
O2 [endoplasmic reticulum lumen] + 2OG [endoplasmic reticulum lumen] + Lysyl hydroxylases:Lysyl hydroxylase procollagen substrates [endoplasmic reticulum membrane] → CO2 [endoplasmic reticulum lumen] + Lysyl hydroxylases:Lysyl hydroxylated collagen propeptides [endoplasmic reticulum lumen] + SUCCA [endoplasmic reticulum lumen]
Enzyme or catalyst: Lysyl hydroxylases [endoplasmic reticulum membrane], procollagen-lysine 5-dioxygenase activity (EC 1.14.11.4)
Where:
  2OG = 2-oxoglutarate(2-)
  Lysyl hydroxylases:Lysyl hydroxylase procollagen substrates = complex of Lysyl hydroxylases, Ghost homologue of Lysyl hydroxylase procollagen substrates
  Lysyl hydroxylases = any of PLOD1:Fe2+ dimer, PLOD2:Fe2+ dimer, PLOD3:Fe2+ dimer
  PLOD1:Fe2+ dimer = complex of 2 PLOD1, 2 Fe2+
  PLOD2:Fe2+ dimer = complex of 2 Fe2+, 2 PLOD2
  Lysyl hydroxylases:Lysyl hydroxylated collagen propeptides = complex of Lysyl hydroxylases, Ghost homologue of Lysyl hydroxylated collagen propeptides
  SUCCA = succinate(2-)
PMID: 11310942, 17516569, 6809411, 9054364, 12475640, 11896059, 9582318, 1577494, 15231023, 12029842, 3931636, 10934207, 8244992

(8) Secretion of transmembrane collagens
Transmembrane collagens [endoplasmic reticulum lumen] → Transmembrane collagens [plasma membrane]
Where:
  Transmembrane collagens = any of C-linked procollagen type XIII trimer, C-linked procollagen type XVII trimer, C-linked procollagen type XXIII trimer
  C-linked procollagen type XIII trimer = complex of 3 3x4Hyp-3Hyp-GalHyl-COL13A1 (Mp)
  3x4Hyp-3Hyp-GalHyl-COL13A1 (Mp): with 3 x (2S,4R)-4-hydroxyproline, (2S,3S)-3-hydroxyproline, O5-galactosyl-L-hydroxylysine
  C-linked procollagen type XVII trimer = complex of 3 3x4Hyp-3Hyp-GalHyl-COL17A1(1-1497) (Col4a1)
  3x4Hyp-3Hyp-GalHyl-COL17A1(1-1497) (Col4a1): with 3 x (2S,4R)-4-hydroxyproline, (2S,3S)-3-hydroxyproline, O5-galactosyl-L-hydroxylysine
  C-linked procollagen type XXIII trimer = complex of 3 3x4Hyp-3Hyp-GalHyl-COL23A1 (vkg)
  3x4Hyp-3Hyp-GalHyl-COL23A1 (vkg): with 3 x (2S,4R)-4-hydroxyproline, (2S,3S)-3-hydroxyproline, O5-galactosyl-L-hydroxylysine
PMID: 19693541

Genes (sub-pathways included) (24): CG31915, CG43366, Col4a1, Mp, Plod, Spn100A, Spn27A, Spn31A, Spn42Da, Spn42Db, Spn42Dc, Spn47C, Spn55B, Spn75F, Spn77Ba, Spn77Bb, Spn77Bc, Spn85F, Spn88Ea, Spn88Eb, nec, tld, tok, vkg

These steps make up the pathway: Collagen biosynthesis and modifying enzymes
Reactome R-DME-1650814; GO: collagen fibril organization (GO:0030199)

Parent pathway: Collagen formation
Sub-pathways:
- Collagen chain trimerization

PMID: 8535602, 4366267, 710449, 3722183, 182083, 9401, 8428977, 171650, 18845531, 1466761, 9724611, 17550969, 710450, 12064927, 3956164, 8694764, 5046811, 1409713, 15788652, 14698617, 7398630, 8910551